Organism: Allomicrovenator marinus. Proteins placed by automatic annotation (unreviewed entries).

Other members. Genes: FRD01_21985 (A0A5B8Y0I6)

Pathway: fatty acid biosynthesis (lipid metabolism) in Allomicrovenator marinus.
